XMP biosynthesis via de novo pathway in Kribbella kalugense

Class: Purine metabolism. Proteins placed by automatic annotation (unreviewed entries).

Sub-pathway: XMP from IMP
Step 1 of 1: IMP dehydrogenase (EC 1.1.1.205). Genes: guaB (EV650_3551, A0A4R7ZNW3)
  IMP + NAD(+) + H2O = XMP + NADH + H(+) [RHEA:11708]
